# Lipid metabolism > fatty acid metabolism > acetyl-CoA carboxylation > monomeric acetyl-CoA carboxylase (ACC)

Organism: Glycine max
Source: MapMan bin assignment (MapMan store resource 533)

Genes assigned to this bin (2):
- LOC100778658 (acetyl-CoA carboxylase 1)
- LOC100803679 (acetyl-CoA carboxylase 1)

Identifier: 5.1.3.1
Parent bin: Lipid metabolism > fatty acid metabolism > acetyl-CoA carboxylation
